Organism: Chara braunii
Source: MapMan bin assignment (PLAZA 5.0)

Component CPFS6/CFIm68 (1):
CBR_g46583

MapMan bin: RNA processing > RNA 3'-end processing > mRNA polyadenylation > Cleavage Factor I (CF-Im) complex
Identifier: 16.3.1.4
Parent bin: RNA processing > RNA 3'-end processing > mRNA polyadenylation
Child terms with annotated genes: RNA processing > RNA 3'-end processing > mRNA polyadenylation > Cleavage Factor I (CF-Im) complex > component CPFS6/CFIm68 (1)
